Slc8b1
Organism: Rattus norvegicus (translated from human by orthology)
Identifier: Q6AXS0
Protein name: Mitochondrial sodium/calcium exchanger protein

Regulation collected from pathway and interaction resources:
- Prkaca activates Slc8b1 [PhosphoSite, SIGNOR, iPTMnet; PMID 26440884, 36476859]
- Phosphorylation at Ser258 by Prkaca [PhosphoSite, SIGNOR; PMID 36476859]